Clusters of the STRING functional association network
Organism: Actinobacillus equuli

Mixed, incl. 5-nucleotidase activity, and Lipid phosphatase activity: ACEE_07905 (Hypothetical protein); nlpD_2 (Membrane protein); ACEE_07915 (Membrane protein); surE (Stationary phase survival protein SurE); truD (Catalyzes the modification of U13 in tRNA(Glu))
Biotin metabolic process, and Methyltransferase small domain: ACEE_00725 (Hypothetical protein); prmB (50S ribosomal protein L30); bioA_4 (Adenosylmethionine-8-amino-7-oxononanoate aminotransferase); bioF_1 (8-amino-7-oxononanoate synthase); ACEE_01990 (Hypothetical protein); bioC_4 (malonyl-CoA O-methyltransferase); bioD_3 (ATP-dependent dethiobiotin synthetase BioD); ACEE_02005 (Hypothetical protein); bioD_5 (Dethiobiotin synthetase); bioB_2 (Biotin synthase)
Biotin metabolic process: bioA_4 (Adenosylmethionine-8-amino-7-oxononanoate aminotransferase); bioF_1 (8-amino-7-oxononanoate synthase); bioD_3 (ATP-dependent dethiobiotin synthetase BioD); bioD_5 (Dethiobiotin synthetase); bioB_2 (Biotin synthase)
Mixed, incl. Menaquinone metabolic process, and Oxidoreductase activity, acting on other nitrogenous compounds as donors: ychN (Hypothetical protein); menF_1 (Isochorismate synthase); ACEE_01625 (Hypothetical protein); ACEE_01630 (Hypothetical protein); ygiW (Hypothetical protein); nhaB (Sodium/proton antiporter); menC_1 (O-succinylbenzoate synthase); menE_1 (O-succinylbenzoic acid--CoA ligase); torY_1 (Nitrate reductase); torZ_1 (Catalyzes the reduction of trimethylamine-N-oxide to form trimethylami); tyrP-B (Tyrosine transporter); tyrP-A_1 (Tyrosine transporter); ybiP_2 (Membrane protein); lctP_1 (Lactate permease); ykgE_2 (Hypothetical protein); ykgF_3 (Amino acid dehydrogenase); lutC_1 (Lactate utilization protein B/C); sdaC_1 (Hypothetical protein); dcuD (C4-dicarboxylate ABC transporter); pepE (Derived by automated computational analysis using gene prediction meth); nrfD_1 (Nitrite reductase); nrfC (Nitrite reductase); ACEE_06930 (Cysteine dioxygenase); nrfA (Catalyzes the formate-dependent reduction of nitrite to ammonia); dcuB2_1 (C4-dicarboxylate transporter); sufI2 (Nitrite reductase); ACEE_07875 (Membrane protein); yjiG_1 (Hypothetical protein); cpg2 (Peptidase M20); menB_3 (Dihydroxynaphthoic acid synthetase); torC2_1 (Pentahemic C cytochrome); torA_1 (Catalyzes the reduction of trimethylamine-N-oxide to form trimethylami); ACEE_08850 (Molecular chaperone TorD); menD_2 (2-succinyl-5-enolpyruvyl-6-hydroxy-3- cyclohexene-1-carboxylate syntha); menH (2-succinyl-6-hydroxy-2, 4-cyclohexadiene-1-carboxylate synthase); yedE_1 (Hypothetical protein); yedF (Redox protein); ACEE_10275 (Membrane protein); ACEE_10280 (Hypothetical protein); dcuB1_3 (C4-dicarboxylate ABC transporter); ACEE_10540 (Ferredoxin); napD (Reductase); napA_3 (Nitrate reductase); napG_2 (Quinol dehydrogenase); napH (Part of NapHG quinol dehydrogenase); ACEE_10565 (Nitrate reductase); napC_1 (Derived by automated computational analysis using gene prediction meth); tnaB_1 (TnaB); menA (1,4-dihydroxy-2-naphthoate prenyltransferase)
Mixed, incl. Oxidoreductase activity, acting on other nitrogenous compounds as donors, and 4Fe-4S ferredoxin-type, iron-sulphur binding domain: torY_1 (Nitrate reductase); torZ_1 (Catalyzes the reduction of trimethylamine-N-oxide to form trimethylami); lctP_1 (Lactate permease); ykgE_2 (Hypothetical protein); ykgF_3 (Amino acid dehydrogenase); lutC_1 (Lactate utilization protein B/C); dcuD (C4-dicarboxylate ABC transporter); pepE (Derived by automated computational analysis using gene prediction meth); nrfD_1 (Nitrite reductase); nrfC (Nitrite reductase); ACEE_06930 (Cysteine dioxygenase); nrfA (Catalyzes the formate-dependent reduction of nitrite to ammonia); dcuB2_1 (C4-dicarboxylate transporter); sufI2 (Nitrite reductase); ACEE_07875 (Membrane protein); yjiG_1 (Hypothetical protein); cpg2 (Peptidase M20); torC2_1 (Pentahemic C cytochrome); torA_1 (Catalyzes the reduction of trimethylamine-N-oxide to form trimethylami); ACEE_08850 (Molecular chaperone TorD); ACEE_10275 (Membrane protein); dcuB1_3 (C4-dicarboxylate ABC transporter); ACEE_10540 (Ferredoxin); napD (Reductase); napA_3 (Nitrate reductase); napG_2 (Quinol dehydrogenase); napH (Part of NapHG quinol dehydrogenase); ACEE_10565 (Nitrate reductase); napC_1 (Derived by automated computational analysis using gene prediction meth)
Mixed, incl. Oxidoreductase activity, acting on other nitrogenous compounds as donors, and 4Fe-4S ferredoxin-type, iron-sulphur binding domain: torY_1 (Nitrate reductase); torZ_1 (Catalyzes the reduction of trimethylamine-N-oxide to form trimethylami); lctP_1 (Lactate permease); ykgE_2 (Hypothetical protein); ykgF_3 (Amino acid dehydrogenase); lutC_1 (Lactate utilization protein B/C); nrfD_1 (Nitrite reductase); nrfC (Nitrite reductase); ACEE_06930 (Cysteine dioxygenase); nrfA (Catalyzes the formate-dependent reduction of nitrite to ammonia); sufI2 (Nitrite reductase); torC2_1 (Pentahemic C cytochrome); torA_1 (Catalyzes the reduction of trimethylamine-N-oxide to form trimethylami); ACEE_08850 (Molecular chaperone TorD); ACEE_10275 (Membrane protein); ACEE_10540 (Ferredoxin); napD (Reductase); napA_3 (Nitrate reductase); napG_2 (Quinol dehydrogenase); napH (Part of NapHG quinol dehydrogenase); ACEE_10565 (Nitrate reductase); napC_1 (Derived by automated computational analysis using gene prediction meth)
Mixed, incl. Molybdopterin cofactor binding, and NapC/NirT cytochrome c, N-terminal: torY_1 (Nitrate reductase); torZ_1 (Catalyzes the reduction of trimethylamine-N-oxide to form trimethylami); torC2_1 (Pentahemic C cytochrome); torA_1 (Catalyzes the reduction of trimethylamine-N-oxide to form trimethylami); ACEE_08850 (Molecular chaperone TorD); ACEE_10540 (Ferredoxin); napD (Reductase); napA_3 (Nitrate reductase); napG_2 (Quinol dehydrogenase); napH (Part of NapHG quinol dehydrogenase); ACEE_10565 (Nitrate reductase); napC_1 (Derived by automated computational analysis using gene prediction meth)
Nitrogen cycle metabolic process, and 4Fe-4S dicluster domain: napA_3 (Nitrate reductase); napG_2 (Quinol dehydrogenase); napH (Part of NapHG quinol dehydrogenase); ACEE_10565 (Nitrate reductase); napC_1 (Derived by automated computational analysis using gene prediction meth)
trimethylamine-N-oxide reductase (cytochrome c) activity, and TorD-like superfamily: torY_1 (Nitrate reductase); torZ_1 (Catalyzes the reduction of trimethylamine-N-oxide to form trimethylami); torC2_1 (Pentahemic C cytochrome); torA_1 (Catalyzes the reduction of trimethylamine-N-oxide to form trimethylami); ACEE_08850 (Molecular chaperone TorD)
Mixed, incl. LUD domain, and Copper: lctP_1 (Lactate permease); ykgE_2 (Hypothetical protein); ykgF_3 (Amino acid dehydrogenase); lutC_1 (Lactate utilization protein B/C); sufI2 (Nitrite reductase); ACEE_10275 (Membrane protein)
Sporulation, and Serine protease: dcuD (C4-dicarboxylate ABC transporter); pepE (Derived by automated computational analysis using gene prediction meth); ACEE_07875 (Membrane protein); yjiG_1 (Hypothetical protein); cpg2 (Peptidase M20)
Mixed, incl. Menaquinone metabolic process, and Amino acid/polyamine transporter 2: ychN (Hypothetical protein); menF_1 (Isochorismate synthase); ACEE_01625 (Hypothetical protein); ACEE_01630 (Hypothetical protein); ygiW (Hypothetical protein); nhaB (Sodium/proton antiporter); menC_1 (O-succinylbenzoate synthase); menE_1 (O-succinylbenzoic acid--CoA ligase); tyrP-B (Tyrosine transporter); tyrP-A_1 (Tyrosine transporter); ybiP_2 (Membrane protein); sdaC_1 (Hypothetical protein); menB_3 (Dihydroxynaphthoic acid synthetase); menD_2 (2-succinyl-5-enolpyruvyl-6-hydroxy-3- cyclohexene-1-carboxylate syntha); menH (2-succinyl-6-hydroxy-2, 4-cyclohexadiene-1-carboxylate synthase); yedE_1 (Hypothetical protein); yedF (Redox protein); ACEE_10280 (Hypothetical protein); tnaB_1 (TnaB); menA (1,4-dihydroxy-2-naphthoate prenyltransferase)
Mixed, incl. Amino acid/polyamine transporter 2, and Cellulose binding: ychN (Hypothetical protein); ACEE_01625 (Hypothetical protein); ACEE_01630 (Hypothetical protein); ygiW (Hypothetical protein); nhaB (Sodium/proton antiporter); tyrP-B (Tyrosine transporter); tyrP-A_1 (Tyrosine transporter); ybiP_2 (Membrane protein); sdaC_1 (Hypothetical protein); yedE_1 (Hypothetical protein); yedF (Redox protein); tnaB_1 (TnaB)
Cellulose binding, and TusA-like domain: ychN (Hypothetical protein); ACEE_01625 (Hypothetical protein); ACEE_01630 (Hypothetical protein); ygiW (Hypothetical protein); yedE_1 (Hypothetical protein); yedF (Redox protein)
Menaquinone metabolic process: menF_1 (Isochorismate synthase); menC_1 (O-succinylbenzoate synthase); menE_1 (O-succinylbenzoic acid--CoA ligase); menB_3 (Dihydroxynaphthoic acid synthetase); menD_2 (2-succinyl-5-enolpyruvyl-6-hydroxy-3- cyclohexene-1-carboxylate syntha); menH (2-succinyl-6-hydroxy-2, 4-cyclohexadiene-1-carboxylate synthase)
Glycerophospholipid metabolism, and Glycerolipid metabolism: serB_1 (Phosphoserine phosphatase); pgsA (Phosphatidylglycerophosphate synthetase); glpF (Glycerol uptake facilitator GlpF); glpK (Converts glycerol and ADP to glycerol-3-phosphate and ADP); cdsA (Phosphatidate cytidylyltransferase); ACEE_02440 (Phosphatidylglycerophosphatase); ACEE_02445 (Hypothetical protein); dgkA (Diacylglycerol kinase); sdaA_2 (Serine dehydratase); glpC (Glycerol-3-phosphate dehydrogenase); glpB_1 (Glycerol-3-phosphate dehydrogenase); glpA_3 (Glycerol-3-phosphate dehydrogenase); glpQ_1 (Phosphodiesterase); glpT (Sn-glycerol-3-phosphate transporter); ACEE_05420 (Hypothetical protein); glpT_7 (Hypothetical protein); plsB_1 (Glycerol-3-phosphate acyltransferase); pgpA_2 (Phosphatidylglycerophosphatase); dhaK_3 (With DhaL and DhaM forms dihydroxyacetone kinase, which is responsible); dAK1_1 (Dihydroxyacetone kinase); dhaM (PTS mannose transporter subunit IID); pssA (Catalyzes de novo synthesis of phosphatidylserine from CDP-diacylglyce); plsY_2 (Involved in acylation of glycerol-3-phosphate to form 1-acyl-glycerol-); ACEE_09990 (Hypothetical protein); uhpC_2 (MFS transporter); glpT_8 (Glycerol-3-phosphate ABC transporter); adhC2 (Hydroxyacid dehydrogenase); plsC_1 (Acyl-phosphate glycerol 3-phosphate acyltransferase); psd_2 (Phosphatidylserine decarboxylase); aqpZ (Porin involved in osmoregulation allowing water to move into and out o); gpsA_2 (Glycerol-3-phosphate dehydrogenase)
Mixed, incl. Glycerolipid metabolism, and Alditol phosphate metabolic process: glpF (Glycerol uptake facilitator GlpF); glpK (Converts glycerol and ADP to glycerol-3-phosphate and ADP); glpC (Glycerol-3-phosphate dehydrogenase); glpB_1 (Glycerol-3-phosphate dehydrogenase); glpA_3 (Glycerol-3-phosphate dehydrogenase); glpQ_1 (Phosphodiesterase); glpT (Sn-glycerol-3-phosphate transporter); ACEE_05420 (Hypothetical protein); glpT_7 (Hypothetical protein); plsB_1 (Glycerol-3-phosphate acyltransferase); dhaK_3 (With DhaL and DhaM forms dihydroxyacetone kinase, which is responsible); dAK1_1 (Dihydroxyacetone kinase); dhaM (PTS mannose transporter subunit IID); plsY_2 (Involved in acylation of glycerol-3-phosphate to form 1-acyl-glycerol-); ACEE_09990 (Hypothetical protein); uhpC_2 (MFS transporter); glpT_8 (Glycerol-3-phosphate ABC transporter); adhC2 (Hydroxyacid dehydrogenase); plsC_1 (Acyl-phosphate glycerol 3-phosphate acyltransferase); aqpZ (Porin involved in osmoregulation allowing water to move into and out o); gpsA_2 (Glycerol-3-phosphate dehydrogenase)
K homology domain-like, alpha/beta, and PUA domain superfamily: truB (Pseudouridine synthase); rbfA (Ribosome-binding factor A); infB_1 (Translation initiation factor IF-2); nusA (Transcription elongation factor NusA); rimP_2 (Ribosome maturation protein RimP)
Glycerolipid metabolism, and Alditol phosphate metabolic process: glpF (Glycerol uptake facilitator GlpF); glpK (Converts glycerol and ADP to glycerol-3-phosphate and ADP); glpC (Glycerol-3-phosphate dehydrogenase); glpB_1 (Glycerol-3-phosphate dehydrogenase); glpA_3 (Glycerol-3-phosphate dehydrogenase); glpQ_1 (Phosphodiesterase); plsB_1 (Glycerol-3-phosphate acyltransferase); dhaK_3 (With DhaL and DhaM forms dihydroxyacetone kinase, which is responsible); dAK1_1 (Dihydroxyacetone kinase); dhaM (PTS mannose transporter subunit IID); plsY_2 (Involved in acylation of glycerol-3-phosphate to form 1-acyl-glycerol-); adhC2 (Hydroxyacid dehydrogenase); plsC_1 (Acyl-phosphate glycerol 3-phosphate acyltransferase); aqpZ (Porin involved in osmoregulation allowing water to move into and out o); gpsA_2 (Glycerol-3-phosphate dehydrogenase)
Glycerol metabolic process, and Phosphate acyltransferases: glpC (Glycerol-3-phosphate dehydrogenase); glpB_1 (Glycerol-3-phosphate dehydrogenase); glpA_3 (Glycerol-3-phosphate dehydrogenase); plsB_1 (Glycerol-3-phosphate acyltransferase); dhaK_3 (With DhaL and DhaM forms dihydroxyacetone kinase, which is responsible); dAK1_1 (Dihydroxyacetone kinase); dhaM (PTS mannose transporter subunit IID); plsY_2 (Involved in acylation of glycerol-3-phosphate to form 1-acyl-glycerol-); plsC_1 (Acyl-phosphate glycerol 3-phosphate acyltransferase); gpsA_2 (Glycerol-3-phosphate dehydrogenase)
Alditol phosphate metabolic process, and Cysteine-rich domain: glpC (Glycerol-3-phosphate dehydrogenase); glpB_1 (Glycerol-3-phosphate dehydrogenase); glpA_3 (Glycerol-3-phosphate dehydrogenase); plsY_2 (Involved in acylation of glycerol-3-phosphate to form 1-acyl-glycerol-); gpsA_2 (Glycerol-3-phosphate dehydrogenase)
Major intrinsic protein, and Zinc-binding dehydrogenase: glpF (Glycerol uptake facilitator GlpF); glpK (Converts glycerol and ADP to glycerol-3-phosphate and ADP); glpQ_1 (Phosphodiesterase); adhC2 (Hydroxyacid dehydrogenase); aqpZ (Porin involved in osmoregulation allowing water to move into and out o)
Glycerolipid biosynthetic process, and RNA capping: serB_1 (Phosphoserine phosphatase); pgsA (Phosphatidylglycerophosphate synthetase); cdsA (Phosphatidate cytidylyltransferase); ACEE_02440 (Phosphatidylglycerophosphatase); ACEE_02445 (Hypothetical protein); dgkA (Diacylglycerol kinase); sdaA_2 (Serine dehydratase); pgpA_2 (Phosphatidylglycerophosphatase); pssA (Catalyzes de novo synthesis of phosphatidylserine from CDP-diacylglyce); psd_2 (Phosphatidylserine decarboxylase)
Phospholipid catabolic process, and CDP-alcohol phosphatidyltransferase activity: pgsA (Phosphatidylglycerophosphate synthetase); cdsA (Phosphatidate cytidylyltransferase); ACEE_02440 (Phosphatidylglycerophosphatase); dgkA (Diacylglycerol kinase); pgpA_2 (Phosphatidylglycerophosphatase)
Mixed, incl. Potassium ion transport, and Glyoxylate and dicarboxylate metabolism: kefB_1 (Potassium transporter); gltS_1 (Sodium:glutamate symporter); norM_2 (Multidrug transporter); serS_2 (seryl-tRNA synthetase); selD_1 (Catalyzes the formation of selenophosphate from selenide and ATP); grk (Glycerate kinase); gntP_1 (Gluconate:proton symporter); cdaR (Hypothetical protein); corA_2 (Magnesium transporter CorA); nudH (RNA pyrophosphohydrolase); ACEE_08450 (Hypothetical protein); lgt_1 (Diacylglyceryl transferase); ACEE_08465 (Hypothetical protein); gph_2 (Catalyzes the dephosphorylation of 2-phosphoglycolate to form glycolat); murJ_2 (Multidrug transporter MurJ); ACEE_09065 (ABC transporter permease); selA_1 (Selenocysteine synthase); trkA (Involved in potassium uptake); gntP_2 (Permease); betP_3 (Transporter); kefC_2 (Potassium transporter); ACEE_10095 (MFS transporter); ACEE_10385 (C4-dicarboxylate ABC transporter substrate-binding protein); yigZ (Hypothetical protein); trkG_3 (Potassium transporter); mscL_2 (Mechanosensitive ion channel protein MscL); kefF (NAD(P)H oxidoreductase); ACEE_11495 (Glycerate dehydrogenase)
Mixed, incl. Potassium ion transport, and Selenocysteine metabolic process: kefB_1 (Potassium transporter); gltS_1 (Sodium:glutamate symporter); norM_2 (Multidrug transporter); serS_2 (seryl-tRNA synthetase); selD_1 (Catalyzes the formation of selenophosphate from selenide and ATP); corA_2 (Magnesium transporter CorA); murJ_2 (Multidrug transporter MurJ); ACEE_09065 (ABC transporter permease); selA_1 (Selenocysteine synthase); trkA (Involved in potassium uptake); betP_3 (Transporter); kefC_2 (Potassium transporter); ACEE_10095 (MFS transporter); ACEE_10385 (C4-dicarboxylate ABC transporter substrate-binding protein); yigZ (Hypothetical protein); trkG_3 (Potassium transporter); mscL_2 (Mechanosensitive ion channel protein MscL); kefF (NAD(P)H oxidoreductase)
Mixed, incl. Potassium ion transport, and Xenobiotic transport: kefB_1 (Potassium transporter); gltS_1 (Sodium:glutamate symporter); norM_2 (Multidrug transporter); corA_2 (Magnesium transporter CorA); trkA (Involved in potassium uptake); betP_3 (Transporter); kefC_2 (Potassium transporter); ACEE_10095 (MFS transporter); ACEE_10385 (C4-dicarboxylate ABC transporter substrate-binding protein); yigZ (Hypothetical protein); trkG_3 (Potassium transporter); mscL_2 (Mechanosensitive ion channel protein MscL); kefF (NAD(P)H oxidoreductase)
Potassium ion transport, and Xenobiotic transport: kefB_1 (Potassium transporter); norM_2 (Multidrug transporter); trkA (Involved in potassium uptake); kefC_2 (Potassium transporter); trkG_3 (Potassium transporter); mscL_2 (Mechanosensitive ion channel protein MscL); kefF (NAD(P)H oxidoreductase)
Selenocysteine metabolic process, and Translational readthrough: serS_2 (seryl-tRNA synthetase); selD_1 (Catalyzes the formation of selenophosphate from selenide and ATP); murJ_2 (Multidrug transporter MurJ); ACEE_09065 (ABC transporter permease); selA_1 (Selenocysteine synthase)
Mixed, incl. NUDIX hydrolase, and Sulfite exporter TauE/SafE: nudH (RNA pyrophosphohydrolase); ACEE_08450 (Hypothetical protein); lgt_1 (Diacylglyceryl transferase); ACEE_08465 (Hypothetical protein); gph_2 (Catalyzes the dephosphorylation of 2-phosphoglycolate to form glycolat); ACEE_11495 (Glycerate dehydrogenase)
Proton channel activity: atpC (ATP synthase F0F1 subunit epsilon); atpD (ATP synthase F0F1 subunit beta); atpG_2 (ATP F0F1 synthase subunit gamma); atpA_2 (ATP F0F1 synthase subunit alpha); atpH (ATP F0F1 synthase subunit delta); atpF (ATP synthase subunit B); atpE (ATP synthase subunit C); atpB_1 (ATP synthase F0F1 subunit A)
Fructose and mannose metabolism, and Pentose phosphate pathway: zwf (Glucose-6-phosphate dehydrogenase); nagB1_2 (6-phosphogluconolactonase); gnd_1 (6-phosphogluconate dehydrogenase); pgk_1 (Phosphoglycerate kinase); fbaA_2 (Fructose-bisphosphate aldolase); yniC (Phosphatase); deoC_2 (Deoxyribose-phosphate aldolase); tktA_1 (Transketolase); fruA_1 (PTS system fructose-specific transporter subunits IIBC); fruK (1-phosphofructokinase); ACEE_02220 (PTS fructose transporter subunit IIA); nagK_2 (N-acetylglucosamine kinase); gapA (Glyceraldehyde-3-phosphate dehydrogenase); glpX_1 (Fructose 1,6-bisphosphatase); ACEE_04060 (Transcriptional regulator); yhxB_2 (alpha-D-phosphohexomutase); gpmA (Phosphoglyceromutase); dspB (Molecular chaperone TorD); nagZ (Beta-hexosaminidase); pfkA_1 (6-phosphofructokinase); pgi_2 (Glucose-6-phosphate isomerase); mipB (Transaldolase); treA_1 (Trehalose-6-phosphate hydrolase); treB_1 (PTS system trehalose(maltose)-specific transporter subunits IIBC); ptsB (PTS system trehalose-specific transporter subunits IIBC); ptsH (PTS sugar transporter); ptsI (Phosphoenolpyruvate-protein phosphotransferase); crr (PTS system glucose-specific transporter subunit IIA); rbsK3 (Fructokinase); scrB_2 (Fructosidase); tpiA (Triosephosphate isomerase); yeaD (Aldose epimerase); rpe_1 (Ribulose-phosphate 3-epimerase); mtlD_1 (Mannitol-1-phosphate 5-dehydrogenase); mtlA_5 (PTS system mannitol-specific transporter subunit IICBA); manZ_1 (PTS mannose transporter subunit IID); manY_2 (PTS mannose transporter subunit IIC); manX_1 (Hypothetical protein); idnK (Gluconate kinase); rpiA (Ribose-5-phosphate isomerase A); manX_3 (PTS mannose transporter subunit IIAB); manY_3 (PTS mannose transporter subunit IIC); manZ_2 (PTS N-acetylgalactosamine transporter subunit IIC); ACEE_10970 (Mannose-6-phosphate isomerase); fbp_2 (Catalyzes the formation of D-fructose 6-phosphate from fructose-1,6-bi)
Phosphotransferase system (PTS), and Fructose and mannose metabolism: yniC (Phosphatase); fruA_1 (PTS system fructose-specific transporter subunits IIBC); fruK (1-phosphofructokinase); ACEE_02220 (PTS fructose transporter subunit IIA); nagK_2 (N-acetylglucosamine kinase); ACEE_04060 (Transcriptional regulator); yhxB_2 (alpha-D-phosphohexomutase); dspB (Molecular chaperone TorD); nagZ (Beta-hexosaminidase); treA_1 (Trehalose-6-phosphate hydrolase); treB_1 (PTS system trehalose(maltose)-specific transporter subunits IIBC); ptsB (PTS system trehalose-specific transporter subunits IIBC); ptsH (PTS sugar transporter); ptsI (Phosphoenolpyruvate-protein phosphotransferase); crr (PTS system glucose-specific transporter subunit IIA); rbsK3 (Fructokinase); scrB_2 (Fructosidase); mtlD_1 (Mannitol-1-phosphate 5-dehydrogenase); mtlA_5 (PTS system mannitol-specific transporter subunit IICBA); manZ_1 (PTS mannose transporter subunit IID); manY_2 (PTS mannose transporter subunit IIC); manX_1 (Hypothetical protein); manX_3 (PTS mannose transporter subunit IIAB); manY_3 (PTS mannose transporter subunit IIC); manZ_2 (PTS N-acetylgalactosamine transporter subunit IIC); ACEE_10970 (Mannose-6-phosphate isomerase)
Fructose and mannose metabolism: yniC (Phosphatase); fruA_1 (PTS system fructose-specific transporter subunits IIBC); fruK (1-phosphofructokinase); ACEE_02220 (PTS fructose transporter subunit IIA); yhxB_2 (alpha-D-phosphohexomutase); ptsH (PTS sugar transporter); ptsI (Phosphoenolpyruvate-protein phosphotransferase); mtlD_1 (Mannitol-1-phosphate 5-dehydrogenase); mtlA_5 (PTS system mannitol-specific transporter subunit IICBA); manZ_1 (PTS mannose transporter subunit IID); manY_2 (PTS mannose transporter subunit IIC); manX_1 (Hypothetical protein); manX_3 (PTS mannose transporter subunit IIAB); manY_3 (PTS mannose transporter subunit IIC); manZ_2 (PTS N-acetylgalactosamine transporter subunit IIC); ACEE_10970 (Mannose-6-phosphate isomerase)
Phosphocarrier protein HPr-like, and Sugar transport: fruA_1 (PTS system fructose-specific transporter subunits IIBC); fruK (1-phosphofructokinase); ACEE_02220 (PTS fructose transporter subunit IIA); ptsH (PTS sugar transporter); ptsI (Phosphoenolpyruvate-protein phosphotransferase)
Carbohydrate import across plasma membrane: manZ_1 (PTS mannose transporter subunit IID); manY_2 (PTS mannose transporter subunit IIC); manX_1 (Hypothetical protein); manX_3 (PTS mannose transporter subunit IIAB); manY_3 (PTS mannose transporter subunit IIC); manZ_2 (PTS N-acetylgalactosamine transporter subunit IIC)
Starch and sucrose metabolism, and Hexosaminidase activity: nagK_2 (N-acetylglucosamine kinase); ACEE_04060 (Transcriptional regulator); dspB (Molecular chaperone TorD); nagZ (Beta-hexosaminidase); treA_1 (Trehalose-6-phosphate hydrolase); treB_1 (PTS system trehalose(maltose)-specific transporter subunits IIBC); ptsB (PTS system trehalose-specific transporter subunits IIBC); crr (PTS system glucose-specific transporter subunit IIA); rbsK3 (Fructokinase); scrB_2 (Fructosidase)
Hexosaminidase activity, and ROK family: nagK_2 (N-acetylglucosamine kinase); ACEE_04060 (Transcriptional regulator); dspB (Molecular chaperone TorD); nagZ (Beta-hexosaminidase); ptsB (PTS system trehalose-specific transporter subunits IIBC)
Starch and sucrose metabolism: treA_1 (Trehalose-6-phosphate hydrolase); treB_1 (PTS system trehalose(maltose)-specific transporter subunits IIBC); crr (PTS system glucose-specific transporter subunit IIA); rbsK3 (Fructokinase); scrB_2 (Fructosidase)
Pentose phosphate pathway, and Glycolysis: zwf (Glucose-6-phosphate dehydrogenase); nagB1_2 (6-phosphogluconolactonase); gnd_1 (6-phosphogluconate dehydrogenase); pgk_1 (Phosphoglycerate kinase); fbaA_2 (Fructose-bisphosphate aldolase); deoC_2 (Deoxyribose-phosphate aldolase); tktA_1 (Transketolase); gapA (Glyceraldehyde-3-phosphate dehydrogenase); glpX_1 (Fructose 1,6-bisphosphatase); gpmA (Phosphoglyceromutase); pfkA_1 (6-phosphofructokinase); pgi_2 (Glucose-6-phosphate isomerase); mipB (Transaldolase); tpiA (Triosephosphate isomerase); yeaD (Aldose epimerase); rpe_1 (Ribulose-phosphate 3-epimerase); idnK (Gluconate kinase); rpiA (Ribose-5-phosphate isomerase A); fbp_2 (Catalyzes the formation of D-fructose 6-phosphate from fructose-1,6-bi)
